Organism: Lotus japonicus
Source: MapMan bin assignment (PLAZA 5.0)

Phosphomannose isomerase (1):
Lj1g0015014

Phosphomannomutase (2):
Lj4g0021464, Lj5g0013059

Aldose 6-phosphate reductase (1):
Lj3g0015485

Phosphosugar phosphatase (2):
Lj2g0022865, Lj2g0024314

MapMan bin: Carbohydrate metabolism > mannose metabolism
Identifier: 3.6
Parent bin: Carbohydrate metabolism
Child terms with annotated genes: Carbohydrate metabolism > mannose metabolism > phosphomannose isomerase (PMI) (1); Carbohydrate metabolism > mannose metabolism > phosphomannomutase (2); Carbohydrate metabolism > mannose metabolism > aldose 6-phosphate reductase (1); Carbohydrate metabolism > mannose metabolism > phosphosugar phosphatase (2)
